Transport, Outer Membrane Porin in Agromyces aureus AR33
Subsystem of EMBL GEMs Agromyces aureus AR33, a genome-scale metabolic model of Agromyces aureus AR33. It holds 38 reactions and 1 gene.
The model file names no subsystems; reactions are grouped by the subsystem or pathway that their identifiers have in BiGG, VMH, KEGG or MetaCyc, so a group may be only a fragment of its pathway.

1. 3 hydroxyphenylacetic acid transport via diffusion extracellular to periplasm (3hoxpactex)
   3 Hydroxyphenylacetic acid [extracellular space] ⇌ 3 Hydroxyphenylacetic acid [periplasm]
   Genes: WP_067878653.1

2. LalaDgluMdap (tripeptide) transport via diffusion (extracellular to periplasm) (3PEPTtex)
   L-alanine-D-glutamate-meso-2,6-diaminoheptanedioate [extracellular space] ⇌ L-alanine-D-glutamate-meso-2,6-diaminoheptanedioate [periplasm]

3. Adenine transport via diffusion (extracellular to periplasm) (ADEtex)
   Adenine [extracellular space] ⇌ Adenine [periplasm]

4. Agmatine transport via diffusion (extracellular to periplasm) (AGMtex)
   Agmatine [extracellular space] ⇌ Agmatine [periplasm]

5. GlcNAc-anhMurNAc transport via diffusion (extracellular to periplasm) (ANHGMtex)
   N-Acetyl-D-glucosamine(anhydrous)N-Acetylmuramic acid [extracellular space] ⇌ N-Acetyl-D-glucosamine(anhydrous)N-Acetylmuramic acid [periplasm]

6. L-arabinose transport via diffusion (extracellular to periplasm) (ARBtex)
   L-Arabinose [extracellular space] ⇌ L-Arabinose [periplasm]

7. L-aspartate transport via diffusion (extracellular to periplasm) (ASPtex)
   L-Aspartate [extracellular space] ⇌ L-Aspartate [periplasm]

8. Calcium (Ca+2) transport via diffusion (extracellular to periplasm) (CA2tex), EC 3.6.3.8
   Calcium [extracellular space] ⇌ Calcium [periplasm]

9. Cadmium (Cd+2) transport via diffusion (extracellular to periplasm) (CD2tex)
   Cadmium [extracellular space] ⇌ Cadmium [periplasm]

10. Cellobiose transport transport via diffusion extracellular to periplasm (CLBtex)
   Cellobiose [extracellular space] ⇌ Cellobiose [periplasm]
   Genes: WP_067878653.1

11. Cellobiose transport via permease (CLBtpp)
   Cellobiose [periplasm] → Cellobiose [cytosol]

12. D-Alanine transport via diffusion (extracellular to periplasm) (DALAtex)
   D-Alanine [extracellular space] ⇌ D-Alanine [periplasm]

13. D-arabinose transport via diffusion (extracellular to periplasm) (DARBtex)
   D Arabinose [extracellular space] ⇌ D Arabinose [periplasm]
   Genes: WP_067878653.1

14. Decanoate transport via diffusion (extracellular to periplasm) (DCAtex)
   Decanoate (n-C10:0) [extracellular space] ⇌ Decanoate (n-C10:0) [periplasm]

15. Ethanesulfonate transport via diffusion (extracellular to periplasm) (ETHSO3tex)
   Ethanesulfonate [extracellular space] ⇌ Ethanesulfonate [periplasm]

16. Iron (II) transport via diffusion (extracellular to periplasm) (FE2tex)
   Fe2+ [extracellular space] ⇌ Fe2+ [periplasm]

17. Fumarate transport via diffusion (extracellular to periplasm) (FUMtex)
   Fumarate [extracellular space] ⇌ Fumarate [periplasm]

18. L-glutamate transport via diffusion (extracellular to periplasm) (GLUtex)
   L-Glutamate [extracellular space] ⇌ L-Glutamate [periplasm]

19. Glutathione transport via diffusion (extracellular to periplasm) (GTHRDtex)
   Reduced glutathione [extracellular space] ⇌ Reduced glutathione [periplasm]

20. H2O transport via diffusion (extracellular to periplasm) (H2Otex)
   H2O [extracellular space] ⇌ H2O [periplasm]
   Genes: none (spontaneous)

21. Mercury (Hg+2) transport via diffusion (extracellular to periplasm) (HG2tex)
   Hg2+ [extracellular space] ⇌ Hg2+ [periplasm]

22. Isethionate transport via diffusion (extracellular to periplasm) (ISETACtex)
   Isethionic acid [extracellular space] ⇌ Isethionic acid [periplasm]

23. Magnesium (Mg+2) transport via diffusion (extracellular to periplasm) (MG2tex)
   Magnesium [extracellular space] ⇌ Magnesium [periplasm]

24. Ammonia transport via diffusion (extracellular to periplasm) (NH4tex)
   Ammonium [extracellular space] ⇌ Ammonium [periplasm]
   Genes: none (spontaneous)

25. Nickel transport via diffusion (extracellular to periplasm) (NI2tex)
   Nickel [extracellular space] ⇌ Nickel [periplasm]

26. Nitrate transport via diffusion (extracellular to periplasm) (NO3tex)
   Nitrate [extracellular space] ⇌ Nitrate [periplasm]

27. Octanoate transport via diffusion (extracellular to periplasm) (OCTAtex)
   Octanoate (n-C8:0) [extracellular space] ⇌ Octanoate (n-C8:0) [periplasm]

28. Phosphate transport via diffusion (extracellular to periplasm) (PItex)
   Phosphate [extracellular space] ⇌ Phosphate [periplasm]

29. Phosphonate transport via diffusion (extracellular to periplasm) (PPTtex)
   Phosphonate [extracellular space] ⇌ Phosphonate [periplasm]

30. Putrescine transport via diffusion (extracellular to periplasm) (PTRCtex)
   Putrescine [extracellular space] ⇌ Putrescine [periplasm]

31. Raffinose transport transport via diffusion extracellular to periplasm (RAFFtex)
   Raffinose [extracellular space] ⇌ Raffinose [periplasm]
   Genes: WP_067878653.1

32. Ribose transport via diffusion (extracellular to periplasm) (RIBtex)
   D-Ribose [extracellular space] ⇌ D-Ribose [periplasm]

33. Salicin transport transport via diffusion extracellular to periplasm (SALCNtex)
   Salicin [extracellular space] ⇌ Salicin [periplasm]
   Genes: WP_067878653.1

34. Shikimate transport via diffusion (extracellular to periplasm) (SKMtex)
   Shikimate [extracellular space] ⇌ Shikimate [periplasm]

35. Spermidine transport via diffusion (extracellular to periplasm) (SPMDtex)
   Spermidine [extracellular space] ⇌ Spermidine [periplasm]

36. UMP transport via diffusion (extracellular to periplasm) (UMPtex)
   UMP [extracellular space] ⇌ UMP [periplasm]

37. Uracil transport via diffusion (extracellular to periplasm) (URAtex)
   Uracil [extracellular space] ⇌ Uracil [periplasm]

38. D-xylose transport via diffusion (extracellular to periplasm) (XYLtex)
   D-Xylose [extracellular space] ⇌ D-Xylose [periplasm]